Pectin degradation in Teredinibacter turnerae T7901

Class: Glycan metabolism. Proteins placed by automatic annotation (unreviewed entries).

Sub-pathway: 2-dehydro-3-deoxy-D-gluconate from pectin
Step 4 of 5: 5-dehydro-4-deoxy-D-glucuronate isomerase (EC 5.3.1.17). Genes: kduI (TERTU_1487, C5BT66)
  5-dehydro-4-deoxy-D-glucuronate = 3-deoxy-D-glycero-2,5-hexodiulosonate [RHEA:23896]
